Organism: Erigeron canadensis
Source: MapMan bin assignment (PLAZA 5.0)

Component (1):
ECA232G1421

Component (1):
ECA248G0237

MapMan bin: DNA damage response > mismatch repair (MMR) > MLH1-PMS1 heterodimer
Identifier: 14.7.2
Parent bin: DNA damage response > mismatch repair (MMR)
Child terms with annotated genes: DNA damage response > mismatch repair (MMR) > MLH1-PMS1 heterodimer > component MLH1 (1); DNA damage response > mismatch repair (MMR) > MLH1-PMS1 heterodimer > component PMS1 (1)
